MapMan bin: Chromatin organisation > histone chaperone activities > FACT histone chaperone complex > SSRP component
Species: Ostreococcus lucimarinus
Database: MapMan bin assignment (Mercator4 X4, Ensembl Plants 39)
Identifier: 12.2.2.2
Parent bin: Chromatin organisation > histone chaperone activities > FACT histone chaperone complex

Genes assigned to this bin (1):
- HMGB3501 (hypothetical protein)
